GDP-L-fucose biosynthesis via de novo pathway in Polaribacter atrinae

Class: Nucleotide-sugar biosynthesis. Proteins placed by automatic annotation (unreviewed entries).

Sub-pathway: GDP-L-fucose from GDP-alpha-D-mannose
Step 2 of 2: GDP-L-fucose synthase (EC 1.1.1.271). Genes: fcl (LPB303_05115, A0A176TCX2)
  GDP-beta-L-fucose + NADP(+) = GDP-4-dehydro-alpha-D-rhamnose + NADPH + H(+) [RHEA:18885]
